A KEGG organism pathway
Organism: Diabrotica virgifera virgifera (western corn rootworm) (Eukaryotes > Animals > Insects > Coleoptera)
Genes are placed on KEGG's reference pathway by orthology. The organism may not use every step.

[Genes]
- Rpn3 (114324472): probable 26S proteasome non-ATPase regulatory subunit 3 [K03033]
- 114330310: 26S proteasome non-ATPase regulatory subunit 9 [K06693]
- Rpn5 (126884790): 26S proteasome non-ATPase regulatory subunit 12 [K03035]
- Rpn6 (114331110): 26S proteasome non-ATPase regulatory subunit 11 [K03036]
- Rpn7 (114328865): 26S proteasome non-ATPase regulatory subunit 6 [K03037]
- 114329406: 26S proteasome non-ATPase regulatory subunit 6-like isoform X1 [K03037]
- Rpn8 (114336848): 26S proteasome non-ATPase regulatory subunit 7 [K03038]
- Rpn9 (126888884): 26S proteasome non-ATPase regulatory subunit 13 [K03039]
- Rpn11 (114343486): 26S proteasome non-ATPase regulatory subunit 14 [K03030]
- 126887949: 26S proteasome non-ATPase regulatory subunit 8-like [K03031]
- Sem1 (114330498): 26S proteasome complex subunit SEM1 [K10881]
- Rpn10 (114334243): 26S proteasome non-ATPase regulatory subunit 4 [K03029]
- Rpn1 (114333186): 26S proteasome non-ATPase regulatory subunit 2 [K03028]
- 114333484: 26S proteasome non-ATPase regulatory subunit 2 [K03028]
- Rpn2 (114328548): 26S proteasome non-ATPase regulatory subunit 1 [K03032]
- Rpn13 (126887649): proteasomal ubiquitin receptor ADRM1 isoform X1 [K06691]
- Rpt1 (114335830): 26S proteasome regulatory subunit 7 [K03061]
- Rpt2 (114343822): 26S proteasome regulatory subunit 4 [K03062]
- Rpt6 (114331205): 26S proteasome regulatory subunit 8 [K03066]
- Rpt4 (126891933): 26S proteasome regulatory subunit 10B [K03064]
- Rpt5 (126880411): 26S proteasome regulatory subunit 6A-B [K03065]
- 126885669: 26S proteasome regulatory subunit 6B [K03063]
- REG (126884145): proteasome activator complex subunit 3 isoform X1 [K06698]
- 114341250: proteasome activator complex subunit 4 isoform X1 [K06699]
- 126879123: proteasome subunit alpha type-6-like [K02730; EC 3.4.25.1]
- Prosalpha2 (114345953): proteasome subunit alpha type-2 [K02726; EC 3.4.25.1]
- Prosalpha3 (126884727): proteasome subunit alpha type-4 [K02728; EC 3.4.25.1]
- 114334236: proteasome subunit alpha type-7-1 [K02731; EC 3.4.25.1]
- Prosalpha5 (114325446): proteasome subunit alpha type-5 [K02729; EC 3.4.25.1]
- 114326715: proteasome subunit alpha type-1 [K02725; EC 3.4.25.1]
- Prosalpha7 (114342276): proteasome subunit alpha type-3 [K02727; EC 3.4.25.1]
- Prosbeta1 (114327389): proteasome subunit beta type-6 [K02738; EC 3.4.25.1]
- Prosbeta3 (126882174): proteasome subunit beta type-3 [K02735; EC 3.4.25.1]
- 126883507: proteasome subunit beta type-2-like [K02734; EC 3.4.25.1]
- Prosbeta5 (114333010): proteasome subunit beta type-5 [K02737; EC 3.4.25.1]
- Prosbeta6 (114333282): proteasome subunit beta type-1 [K02732; EC 3.4.25.1]
- Prosbeta7 (114339440): proteasome subunit beta type-4 [K02736; EC 3.4.25.1]
- PI31 (114340031): proteasome inhibitor PI31 subunit [K06700]
- Pomp (114324283): proteasome maturation protein [K11599]

Name of this pathway: Proteasome - Diabrotica virgifera virgifera (western corn rootworm)
KEGG pathway dvv03050
Class: Genetic Information Processing > Folding, sorting and degradation
